AMP biosynthesis via salvage pathway in Marinobacterium aestuarii

Class: Purine metabolism. Proteins placed by automatic annotation (unreviewed entries).

Sub-pathway: AMP from ADP
Step 1 of 1: adenylate kinase (EC 2.7.4.3). Genes: adk (A8C75_17285, A0A1A9F1S9)
  AMP + ATP = 2 ADP [RHEA:12973]

Sub-pathway: AMP from adenine
Step 1 of 1: adenine phosphoribosyltransferase (EC 2.4.2.7). Genes: apt (A8C75_13135, A0A1A9F095)
  AMP + diphosphate = 5-phospho-alpha-D-ribose 1-diphosphate + adenine [RHEA:16609]
